Phosphotransferase system (PTS) - Pseudomonas brenneri
KEGG pathway pbre02060
Organism: Pseudomonas brenneri (Prokaryotes > Bacteria > other Gammaproteobacteria > Pseudomonas)
The steps and any description are KEGG's general ones. This genome's genes are matched to them by orthology.
Class: Environmental Information Processing > Membrane transport

The phosphoenolpyruvate (PEP)-dependent phosphotransferase system (PTS) is a major mechanism used by bacteria for uptake of carbohydrates, particularly hexoses, hexitols, and disaccharides, where the source of energy is from PEP. The PTS consists of two general components, enzyme I (EI) and histidine phosphocarrier protein (HPr), and of membrane-bound sugar specific permeases (enzymes II). Each enzyme II (EII) complex consists of one or two hydrophobic integral membrane domains (domains C and D) and two hydrophilic domains (domains A and B). EII complexes may exist as distinct proteins or as a single multidomain protein. The PTS catalyzes the uptake of carbohydrates and their conversion into their respective phosphoesters during transport. There are four successive phosphoryl transfers in the PTS. Initial autophosphorylation of EI, using PEP as a substrate, is followed by transfer of the phosphoryl group from EI to HPr. EIIA catalyzes the self-phosphoryl transfer from HPr after which the phosphoryl group is transferred to histidine or cysteine residues of EIIB. The sugar is transported through the membrane-bound EIIC and is phosphorylated by the appropriate sugar-specific EIIB.

## Interactions and regulation (reference wiring, genes placed by orthology)
ptsP activates QDY63_25065 [fruA] by phosphorylation.
pfkB is linked to beta-D-Fructose 1,6-bisphosphate (relation type not given).
N-Acetyl-D-glucosamine is linked to nagE (relation type not given).
nagE is linked to N-Acetyl-D-glucosamine 6-phosphate (relation type not given).
ptsP activates QDY63_24675 [ptsO] by phosphorylation.
QDY63_24675 [ptsO] activates ptsN by phosphorylation.
Nitrogen is linked to ptsN (relation type not given).
alpha,alpha-Trehalose is linked to treP (relation type not given).
treP is linked to alpha,alpha'-Trehalose 6-phosphate (relation type not given).
Cellobiose/Chitobiose is linked to QDY63_16990 [celB] (relation type not given).
QDY63_16990 [celB] is linked to N,N'-Diacetylchitobiose 6'-phosphate/6-Phospho-beta-D-glucosyl-(1,4)-D-glucose (relation type not given).

## Genes
nagE (QDY63_06775): (GenBank) N-acetylglucosamine-specific PTS transporter subunit IIBC [K02804; EC 2.7.1.193]
treP (QDY63_06730): (GenBank) PTS system trehalose-specific EIIBC component [K02819; EC 2.7.1.201]
QDY63_16990: EAL domain-containing protein [K02761]
ptsP (QDY63_06745): (GenBank) phosphoenolpyruvate--protein phosphotransferase [K23993; EC 2.7.3.9, 2.7.1.202]
ptsP (QDY63_06780): (GenBank) phosphoenolpyruvate--protein phosphotransferase [K23993; EC 2.7.3.9, 2.7.1.202]
ptsP (QDY63_25075): (GenBank) phosphoenolpyruvate--protein phosphotransferase [K23993; EC 2.7.3.9, 2.7.1.202]
QDY63_25065: PTS fructose-like transporter subunit IIB [K02770; EC 2.7.1.202]
pfkB (QDY63_25070): (GenBank) 1-phosphofructokinase [K00882; EC 2.7.1.56]
ptsP (QDY63_28405): (GenBank) phosphoenolpyruvate--protein phosphotransferase [K08484; EC 2.7.3.9]
QDY63_24675: HPr family phosphocarrier protein [K08485]
ptsN (QDY63_24665): (GenBank) PTS IIA-like nitrogen regulatory protein PtsN [K02806; EC 2.7.1.-]
